Poly-(R)-3-hydroxybutanoate biosynthesis in Luteimonas chenhongjianii

Class: Biopolymer metabolism. Proteins placed by automatic annotation (unreviewed entries).

Other members. Genes: CNR27_11740 (A0A290XFW5), CNR27_11735 (A0A290XGE8)
